A KEGG organism pathway
Organism: Podospora bellae-mahoneyi (Eukaryotes > Fungi > Ascomycetes > Sordariomycetes)
Projected from a reference pathway through KEGG orthologs, so not all of it need apply to this organism.
Only part of this genome's gene assignments is listed here.

Reaction sequence 1:
(1) Palmitoyl-CoA => 3-Dehydrosphinganine. Palmitoyl-CoA + L-Serine <=> 3-Dehydrosphinganine + CoA + CO2 (R01281, EC 2.3.1.50). Catalysed by serine palmitoyltransferase: LCB1 (QC761_508370), LCB2 (QC761_706850).
(2) 3-Dehydrosphinganine => Sphinganine. Sphinganine + NADP+ <=> 3-Dehydrosphinganine + NADPH + H+ (R02978, EC 1.1.1.102). Catalysed by 3-dehydrosphinganine reductase: TSC10 (QC761_708000).
(3) Sphinganine => Dihydroceramide. Acyl-CoA + Sphinganine <=> CoA + Dihydroceramide (R06517, EC 2.3.1.297). Catalysed by very-long-chain ceramide synthase: LAG1_1 (QC761_0047320), lag1 (QC761_122190), LAG1_2 (QC761_705990).
(4) Dihydroceramide => N-Acylsphingosine. Dihydroceramide + 2 Ferrocytochrome b5 + Oxygen + 2 H+ <=> N-Acylsphingosine + 2 Ferricytochrome b5 + 2 H2O (R06519, EC 1.14.19.17). Catalysed by sphingolipid 4-desaturase/C4-monooxygenase: DES1 (QC761_213140).
(5) N-Acylsphingosine => Sphingosine. N-Acylsphingosine + H2O <=> Fatty acid + Sphingosine (R01494, EC 3.5.1.23). Catalysed by neutral ceramidase: QC761_201900, QC761_406950.

Reaction sequence 2:
(1) Sphingosine => Sphingosine 1-phosphate. Sphingosine + ATP <=> Sphingosine 1-phosphate + ADP (R01926, EC 2.7.1.91). Catalysed by sphingosine kinase: LCB4 (QC761_301800).
(2) Sphingosine 1-phosphate => Ethanolamine phosphate. Sphingosine 1-phosphate <=> Ethanolamine phosphate + Hexadecenal (R06516, EC 4.1.2.27). Catalysed by sphinganine-1-phosphate aldolase: DPL1 (QC761_307920).

Further reactions:
N-Acylsphingosine => Glucosylceramide. UDP-glucose + N-Acylsphingosine <=> UDP + Glucosylceramide (R01497, EC 2.4.1.80). Catalysed by ceramide glucosyltransferase: HSX11 (QC761_207510).
Dihydroceramide => Sphinganine. Dihydroceramide + H2O <=> Fatty acid + Sphinganine (R06518, EC 3.5.1.23). Catalysed by dihydroceramidase: QC761_105540; neutral ceramidase: QC761_201900, QC761_406950.
Sphinganine => Sphinganine 1-phosphate. ATP + Sphinganine <=> ADP + Sphinganine 1-phosphate (R02976, EC 2.7.1.91). Catalysed by sphingosine kinase: LCB4.
Sphinganine 1-phosphate => Ethanolamine phosphate. Sphinganine 1-phosphate <=> Ethanolamine phosphate + Hexadecanal (R02464, EC 4.1.2.27). Catalysed by sphinganine-1-phosphate aldolase: DPL1.
Sphinganine 1-phosphate => Sphinganine. Sphinganine 1-phosphate + H2O <=> Sphinganine + Orthophosphate (R06520, EC 3.1.3.4, 3.1.3.-). Catalysed by dihydrosphingosine 1-phosphate phosphatase: LCB3 (QC761_305820).
Sphinganine => Phytosphingosine. Sphinganine + 2 Ferrocytochrome b5 + Oxygen + 2 H+ <=> Phytosphingosine + 2 Ferricytochrome b5 + H2O (R06525, EC 1.14.18.5). Catalysed by sphinganine C4-monooxygenase: SUR2 (QC761_710100).
Phytosphingosine => Phytoceramide. C26-CoA + Phytosphingosine <=> CoA + Phytoceramide (R06527, EC 2.3.1.297). Catalysed by very-long-chain ceramide synthase: LAG1_1, lag1, LAG1_2.
Phytoceramide => Phytosphingosine. Phytoceramide + H2O <=> Fatty acid + Phytosphingosine (R06528, EC 3.5.1.23). Catalysed by neutral ceramidase: QC761_201900, QC761_406950.
Dihydroceramide => Phytoceramide. Dihydroceramide + 2 Ferrocytochrome b5 + Oxygen + 2 H+ <=> Phytoceramide + 2 Ferricytochrome b5 + H2O (R06526, EC 1.14.18.5). Catalysed by sphinganine C4-monooxygenase: SUR2.
Sphingomyelin => N-Acylsphingosine. Sphingomyelin + H2O <=> N-Acylsphingosine + Choline phosphate (R02541, EC 3.1.4.12). Catalysed by sphingomyelin phosphodiesterase 2: ISC1 (QC761_102820).
Digalactosylceramide => Galactosylceramide. Digalactosylceramide + H2O <=> Galactosylceramide + D-Galactose (R04019, EC 3.2.1.22). Catalysed by alpha-galactosidase: QC761_506680, QC761_607390.
Lactosylceramide => Glucosylceramide. Lactosylceramide + H2O <=> Glucosylceramide + D-Galactose (R03355, EC 3.2.1.23). Catalysed by beta-galactosidase: QC761_0097370, LAC4 (QC761_105180), QC761_302620, QC761_407810.
Gangliotriaosylceramide-II3 sulfate => Lactosylceramide sulfate. Gangliotriaosylceramide-II3 sulfate + H2O <=> Lactosylceramide sulfate + N-Acetyl-D-galactosamine (R12963, EC 3.2.1.52). Catalysed by hexosaminidase: NAG1_1 (QC761_109530).
Globoside => alpha-D-Galactosyl-(1->4)-beta-D-galactosyl-(1->4)-beta-D-glucosyl-(1<->1)-ceramide. alpha-D-Galactosyl-(1->4)-beta-D-galactosyl-(1->4)-beta-D-glucosyl-(1<->1)-ceramide + N-Acetyl-D-galactosamine <=> Globoside + H2O (R04184, EC 3.2.1.52). Catalysed by hexosaminidase: NAG1_1.
alpha-D-Galactosyl-(1->4)-beta-D-galactosyl-(1->4)-beta-D-glucosyl-(1<->1)-ceramide => Lactosylceramide. alpha-D-Galactosyl-(1->4)-beta-D-galactosyl-(1->4)-beta-D-glucosyl-(1<->1)-ceramide + H2O <=> D-Galactose + Lactosylceramide (R03618, EC 3.2.1.22). Catalysed by alpha-galactosidase: QC761_506680, QC761_607390.
N-Acetyl-D-galactosaminyl-(N-acetylneuraminyl)-D-galactosyl-D-glucosylceramide => GM3. N-Acetyl-D-galactosaminyl-(N-acetylneuraminyl)-D-galactosyl-D-glucosylceramide + H2O <=> GM3 + N-Acetyl-D-galactosamine (R04586, EC 3.2.1.52). Catalysed by hexosaminidase: NAG1_1.
GA2 => Lactosylceramide. GA2 + H2O <=> Lactosylceramide + N-Acetyl-D-galactosamine (R03492, EC 3.2.1.52). Catalysed by hexosaminidase: NAG1_1.

This pathway is Sphingolipid metabolism - Podospora bellae-mahoneyi.
KEGG pathway pbel00600
Class: Metabolism > Lipid metabolism

Modules complete in this genome:
Sphingosine biosynthesis (M00099)
Sphingosine degradation (M00100)
Ceramide biosynthesis (M00094)
